GDP-alpha-D-mannose biosynthesis in Aeromonas molluscorum 848

Class: Nucleotide-sugar biosynthesis. Proteins placed by automatic annotation (unreviewed entries).

Sub-pathway: GDP-alpha-D-mannose from alpha-D-mannose 1-phosphate (GTP route)
Step 1 of 1: mannose-1-phosphate guanylyltransferase (EC 2.7.7.13). Genes: cpsB (G113_10749, R1H3B5)
  alpha-D-mannose 1-phosphate + GTP + H(+) = GDP-alpha-D-mannose + diphosphate [RHEA:15229]
